Dioxin degradation - Streptomyces liliifuscus
KEGG pathway slf00621
Organism: Streptomyces liliifuscus (Prokaryotes > Bacteria > Actinomycetota > Streptomyces)
Genes are placed on KEGG's reference pathway by orthology. The organism may not use every step.
Class: Metabolism > Xenobiotics biodegradation and metabolism

Dioxins and dioxin-like compounds, including PCDDs, PCDFs and PCBs, are persistent organic pollutants (POPs) that are resistant to environmental degradation. However, POPs can be degraded by certain microorganisms with acquisition of a novel set of enzymes, such as biphenyl degradation by Paraburkholderia xenovorans LB400 involving four novel enzymes encoded in operon-like structures. DDT, another POP, and carbazol are also known to be degraded in similar pathways.

## Reactions
* 2-Hydroxy-2,4-pentadienoate => 4-Hydroxy-2-oxopentanoate. 2-Hydroxy-2,4-pentadienoate + H2O <=> 4-Hydroxy-2-oxopentanoate (R02601, EC 4.2.1.80). Catalysed by 2-keto-4-pentenoate hydratase: JEQ17_43985, mhpD (JEQ17_44830).
* 4-Hydroxy-2-oxopentanoate => Pyruvate + Acetaldehyde. Acetaldehyde + Pyruvate <=> 4-Hydroxy-2-oxopentanoate (R00750, EC 4.1.3.39). Catalysed by 4-hydroxy 2-oxovalerate aldolase: dmpG (JEQ17_43995), dmpG (JEQ17_44820).
* Acetaldehyde => Acetyl-CoA. Acetaldehyde + CoA + NAD+ <=> Acetyl-CoA + NADH + H+ (R00228, EC 1.2.1.10). Catalysed by acetaldehyde dehydrogenase: JEQ17_43990, JEQ17_44825.
* 2-Hydroxymuconate <=> gamma-Oxalocrotonate (R03966, EC 5.3.2.6). Catalysed by 4-oxalocrotonate tautomerase: JEQ17_07145.
